Organism: Brachypodium distachyon
Source: MapMan bin assignment (PLAZA 5.0)

AMP deaminase activities (5):
Bradi1g11466, LOC100822383, LOC100822689, LOC100840524, LOC100840891

IMP dehydrogenase (1):
- LOC100827925 (inosine-5'-monophosphate dehydrogenase)

Synthetase (1):
LOC100831654

MapMan bin: Nucleotide metabolism > purines > GMP biosynthesis
Identifier: 6.1.2
Parent bin: Nucleotide metabolism > purines
Child terms with annotated genes: Nucleotide metabolism > purines > GMP biosynthesis > AMP deaminase activities (5); Nucleotide metabolism > purines > GMP biosynthesis > IMP dehydrogenase (IMPDH) (1); Nucleotide metabolism > purines > GMP biosynthesis > GMP synthetase (GMPS) (1)
